Organism: Spirodela polyrhiza
Source: MapMan bin assignment (PLAZA 5.0)

Genes assigned to this bin (4):
Spipo11G0023400, Spipo11G0044200, Spipo12G0001700, Spipo15G0046600

MapMan bin: RNA processing > RNA modification > dihydrouridylation > tRNA dihydrouridine synthase
Identifier: 16.5.4.1
Parent bin: RNA processing > RNA modification > dihydrouridylation
